Target: P2ry12
Organism: Rattus norvegicus (translated from human by orthology)
Evidence: text mining, prediction, high-throughput screens or automatic expansion of pathway diagrams; not curated as such by hand
Identifier: A0A8I6GHZ9

Text-mined or predicted regulation:
1. Transcription factors without a cited paper, each regulates transcription of P2ry12: A0A8I5ZMQ8, Foxa1, Gata3 [PAZAR, DoRothEA confidence D]